Dimethylallyl diphosphate biosynthesis in Photobacterium aquimaris

Class: Isoprenoid biosynthesis. Proteins placed by automatic annotation (unreviewed entries).

Sub-pathway: dimethylallyl diphosphate from (2E)-4-hydroxy-3-methylbutenyl diphosphate
Step 1 of 1: 4-hydroxy-3-methylbut-2-enyl diphosphate reductase (EC 1.17.7.4). Genes: ispH (PAQU9191_03047, A0A1Y6L011)
  isopentenyl diphosphate + 2 oxidized [2Fe-2S]-[ferredoxin] + H2O = (2E)-4-hydroxy-3-methylbut-2-enyl diphosphate + 2 reduced [2Fe-2S]-[ferredoxin] + 2 H(+) [RHEA:24488]
  dimethylallyl diphosphate + 2 oxidized [2Fe-2S]-[ferredoxin] + H2O = (2E)-4-hydroxy-3-methylbut-2-enyl diphosphate + 2 reduced [2Fe-2S]-[ferredoxin] + 2 H(+) [RHEA:24825]

Sub-pathway: dimethylallyl diphosphate from isopentenyl diphosphate
Step 1 of 1: isopentenyl-diphosphate Delta-isomerase (EC 5.3.3.2). Genes: idi (PAQU9191_03149, A0A1Y6L090)
  isopentenyl diphosphate = dimethylallyl diphosphate [RHEA:23284]
